# Multi-process regulation > circadian clock system > morning element regulation > repression factor (TZP)

Organism: Coffea canephora
Source: MapMan bin assignment (PLAZA 5.0)

Genes assigned to this bin (3):
- Cc00_g10240
- Cc00_g33140
- Cc03_g04860

Identifier: 27.1.5.4
Parent bin: Multi-process regulation > circadian clock system > morning element regulation
